Pathway: Nitrotoluene degradation - Romboutsia hominis
KEGG pathway rhom00633
Organism: Romboutsia hominis (Prokaryotes > Bacteria > Clostridia > Romboutsia)
Projected from a reference pathway through KEGG orthologs, so not all of it need apply to this organism.
Only part of this genome's gene assignments is listed here.
Class: Metabolism > Xenobiotics biodegradation and metabolism

## Reactions
- 2,4-Diamino-6-nitrotoluene <=> 2,4-Diamino-6-hydroxylaminotoluene (R08034, EC 1.12.99.6, 1.2.7.1). Catalysed by anaerobic carbon-monoxide dehydrogenase iron sulfur subunit: FRIFI_2657.
